Organism: Culicoidibacter larvae. Proteins placed by automatic annotation (unreviewed entries).

Member: glucosamine-1-phosphate N-acetyltransferase (EC 2.3.1.157); UDP-N-acetylglucosamine diphosphorylase (EC 2.7.7.23). Genes: glmU (FEZ08_07600, A0A5R8QAG9)
  alpha-D-glucosamine 1-phosphate + acetyl-CoA = N-acetyl-alpha-D-glucosamine 1-phosphate + CoA + H(+) [RHEA:13725]
  N-acetyl-alpha-D-glucosamine 1-phosphate + UTP + H(+) = UDP-N-acetyl-alpha-D-glucosamine + diphosphate [RHEA:13509]

Pathway: LPS lipid A biosynthesis (bacterial outer membrane biogenesis) in Culicoidibacter larvae.
